Organism: Pontimicrobium aquaticum. Proteins placed by automatic annotation (unreviewed entries).

Sub-pathway: (S)-3-hydroxy-3-methylglutaryl-CoA from (R)-mevalonate
Step 1 of 1: hydroxymethylglutaryl-CoA reductase (EC 1.1.1.88). Genes: E5167_00050 (A0A4U0F025)
  (R)-mevalonate + 2 NAD(+) + CoA = (3S)-3-hydroxy-3-methylglutaryl-CoA + 2 NADH + 2 H(+) [RHEA:14833]

Pathway: (R)-mevalonate degradation (metabolic intermediate metabolism) in Pontimicrobium aquaticum.
